CACNB3
Organism: Homo sapiens
Evidence: text mining, prediction, high-throughput screens or automatic expansion of pathway diagrams; not curated as such by hand
Identifier: P54284
Protein name: Voltage-dependent L-type calcium channel subunit beta-3

Text-mined or predicted regulation:
Transcription factors without a cited paper, each regulates transcription of CACNB3: CTCF, EGR1, ETS1, FOXP1, TFAP2C, ZNF263 [PAZAR, DoRothEA confidence D]; KLF13, MAF, RARA, SP4 [ReMap, DoRothEA confidence D]